FMN biosynthesis in Euhalothece natronophila Z-M001

Class: Cofactor biosynthesis. Proteins placed by automatic annotation (unreviewed entries).

Sub-pathway: FMN from riboflavin (ATP route)
Step 1 of 1: riboflavin kinase (EC 2.7.1.26); FAD synthase (EC 2.7.7.2). Genes: FRE64_04540 (A0A5B8NJ23)
  riboflavin + ATP = FMN + ADP + H(+) [RHEA:14357]
  FMN + ATP + H(+) = FAD + diphosphate [RHEA:17237]
